Glycine, serine, alanine, and threonine metabolism in Streptococcus agalactiae ERR2221321
Subsystem of AGORA2 Streptococcus agalactiae ERR2221321, a genome-scale metabolic model of Streptococcus agalactiae ERR2221321, version 2.01. It holds 14 reactions and 11 genes.

reaction | equation | compartment | EC | gene rule | PMID
aspartate kinase, irreversible | L-aspartate + ATP => 4-Phospho-L-aspartate + ADP | cytosol | - | ERR2221321.contigs.RAST.CDS.829 | -
aspartate-semialdehyde dehydrogenase | L-Aspartate 4-semialdehyde + NADP+ + phosphate <=> 4-Phospho-L-aspartate + H+ + NADPH | cytosol | 1.2.1.11 | ERR2221321.contigs.RAST.CDS.735 | -
glycerate dehydrogenase | H+ + 3-hydroxypyruvate + NADH <=> D-glycerate + NAD+ | cytosol | 1.1.1.29 | ERR2221321.contigs.RAST.CDS.1282 | -
Glycerate dehydrogenase (NADP) | H+ + 3-hydroxypyruvate + NADPH <=> D-glycerate + NADP+ | cytosol | 1.1.1.79, 1.1.1.81 | ERR2221321.contigs.RAST.CDS.1282 | -
homoserine dehydrogenase (NADH) | L-homoserine + NAD+ <=> L-Aspartate 4-semialdehyde + H+ + NADH | cytosol | 1.1.1.3 | ERR2221321.contigs.RAST.CDS.214 | -
homoserine dehydrogenase (NADPH) | L-homoserine + NADP+ <=> L-Aspartate 4-semialdehyde + H+ + NADPH | cytosol | 1.1.1.3 | ERR2221321.contigs.RAST.CDS.214 | -
homoserine kinase | ATP + L-homoserine => ADP + H+ + O-phosphonato-L-homoserine(2-) | cytosol | 2.7.1.39 | ERR2221321.contigs.RAST.CDS.213 | -
Threonine Synthase | H2O + O-phosphonato-L-homoserine(2-) => phosphate + L-threonine | cytosol | 4.2.3.1 | ERR2221321.contigs.RAST.CDS.493 | -
Threonine aldolase | L-threonine => Acetaldehyde + Glycine | cytosol | - | ERR2221321.contigs.RAST.CDS.1332 | -
Glycine Hydroxymethyltransferase, Reversible | L-serine + 5,6,7,8-Tetrahydrofolate <=> Glycine + H2O + 5,10-Methylenetetrahydrofolate | cytosol | 2.1.2.1 | ERR2221321.contigs.RAST.CDS.1784 | -
L-Threonine Deaminase | L-threonine => 2-Oxobutanoate + Ammonium | cytosol | 4.3.1.19 | - | -
3-Phospho-D-glycerateNAD+ 2-oxidoreductase | 3-Phospho-D-glycerate + NAD+ <=> 3-phosphonatooxypyruvate(3-) + H+ + NADH | cytosol | 1.1.1.95 | ERR2221321.contigs.RAST.CDS.1886 | -
Phosphoserine Transaminase | 3-phosphonatooxypyruvate(3-) + L-glutamate => 2-Oxoglutarate + O-Phospho-L-serine | cytosol | 2.6.1.52 | ERR2221321.contigs.RAST.CDS.1884 | -
Phosphoserine Phosphatase (L-Serine) | H2O + O-Phospho-L-serine => phosphate + L-serine | cytosol | 3.1.3.3 | ERR2221321.contigs.RAST.CDS.34 | -

Genes: ERR2221321.contigs.RAST.CDS.735, ERR2221321.contigs.RAST.CDS.829, ERR2221321.contigs.RAST.CDS.1784, ERR2221321.contigs.RAST.CDS.1282, ERR2221321.contigs.RAST.CDS.214, ERR2221321.contigs.RAST.CDS.213, ERR2221321.contigs.RAST.CDS.1886, ERR2221321.contigs.RAST.CDS.1884, ERR2221321.contigs.RAST.CDS.34, ERR2221321.contigs.RAST.CDS.1332, ERR2221321.contigs.RAST.CDS.493